Glycerophospholipid metabolism in Stenotrophomonas nitritireducens 2001
Subsystem of EMBL GEMs Stenotrophomonas nitritireducens 2001, a genome-scale metabolic model of Stenotrophomonas nitritireducens 2001. It holds 143 reactions and 18 genes.
The model file names no subsystems; reactions are grouped by the subsystem or pathway that their identifiers have in BiGG, VMH, KEGG or MetaCyc, so a group may be only a fragment of its pathway.

1. 2-acyl-glycerophospho-ethanolamine acyltransferase (n-C12:0)
   2-Acyl-sn-glycero-3-phosphoethanolamine (n-C12:0) + ATP + Dodecanoate (n-C12:0) -> AMP + Phosphatidylethanolamine (didodecanoyl, n-C12:0) + Diphosphate  (cytosol)
   Genes: WP_062169720.1

2. 2-acyl-glycerophospho-ethanolamine acyltransferase (n-C14:0)
   2-Acyl-sn-glycero-3-phosphoethanolamine (n-C14:0) + ATP + Tetradecanoate (n-C14:0) -> AMP + Phosphatidylethanolamine (ditetradecanoyl, n-C14:0) + Diphosphate  (cytosol)
   Genes: WP_062169720.1

3. 2-acyl-glycerophospho-ethanolamine acyltransferase (n-C14:1)
   2-Acyl-sn-glycero-3-phosphoethanolamine (n-C14:1) + ATP + Tetradecenoate (n-C14:1) -> AMP + Phosphatidylethanolamine (ditetradec-7-enoyl, n-C14:1) + Diphosphate  (cytosol)
   Genes: WP_062169720.1

4. 2-acyl-glycerophospho-ethanolamine acyltransferase (n-C18:0), EC 2.3.1.40
   2-Acyl-sn-glycero-3-phosphoethanolamine (n-C18:0) + ATP + Octadecanoate (n-C18:0) -> AMP + Phosphatidylethanolamine (dioctadecanoyl, n-C18:0) + Diphosphate  (cytosol)
   Genes: WP_062169720.1

5. 2-acyl-glycerophospho-ethanolamine acyltransferase (n-C18:1)
   2-Acyl-sn-glycero-3-phosphoethanolamine (n-C18:1) + ATP + Octadecenoate (n-C18:1) -> AMP + Phosphatidylethanolamine (dioctadec-11-enoyl, n-C18:1) + Diphosphate  (cytosol)
   Genes: WP_062169720.1

6. 2-acyl-glycerophospho-glycerol acyltransferase (n-C12:0)
   2-Acyl-sn-glycero-3-phosphoglycerol (n-C12:0) + ATP + Dodecanoate (n-C12:0) -> AMP + Phosphatidylglycerol (didodecanoyl, n-C12:0) + Diphosphate  (cytosol)
   Genes: WP_062169720.1

7. 2-acyl-glycerophospho-glycerol acyltransferase (n-C14:0)
   2-Acyl-sn-glycero-3-phosphoglycerol (n-C14:0) + ATP + Tetradecanoate (n-C14:0) -> AMP + Phosphatidylglycerol (ditetradecanoyl, n-C14:0) + Diphosphate  (cytosol)
   Genes: WP_062169720.1

8. 2-acyl-glycerophospho-glycerol acyltransferase (n-C14:1)
   2-Acyl-sn-glycero-3-phosphoglycerol (n-C14:1) + ATP + Tetradecenoate (n-C14:1) -> AMP + Phosphatidylglycerol (ditetradec-7-enoyl, n-C14:1) + Diphosphate  (cytosol)
   Genes: WP_062169720.1

9. 2-acyl-glycerophospho-glycerol acyltransferase (n-C18:0)
   2-Acyl-sn-glycero-3-phosphoglycerol (n-C18:0) + ATP + Octadecanoate (n-C18:0) -> AMP + Phosphatidylglycerol (dioctadecanoyl, n-C18:0) + Diphosphate  (cytosol)
   Genes: WP_062169720.1

10. 2-acyl-glycerophospho-glycerol acyltransferase (n-C18:1)
   2-Acyl-sn-glycero-3-phosphoglycerol (n-C18:1) + ATP + Octadecenoate (n-C18:1) -> AMP + Phosphatidylglycerol (dioctadec-11-enoyl, n-C18:1) + Diphosphate  (cytosol)
   Genes: WP_062169720.1

11. Glycerol-3-phosphate dehydrogenase (NADP), EC 1.1.1.94
   Dihydroxyacetone phosphate + H+ + Nicotinamide adenine dinucleotide phosphate - reduced -> Glycerol 3-phosphate + Nicotinamide adenine dinucleotide phosphate  (cytosol)
   Genes: WP_062171069.1

12. Glycerol-3-phosphate acyltransferase (C12:0), EC 2.3.1.15
   Dodecanoyl-ACP (n-C12:0ACP) + Glycerol 3-phosphate -> 1-dodecanoyl-sn-glycerol 3-phosphate + Acyl carrier protein  (cytosol)
   Genes: WP_062170725.1

13. 1-tetradecanoyl-sn-glycerol 3-phosphate O-acyltransferase (n-C12:0), EC 2.3.1.51
   1-dodecanoyl-sn-glycerol 3-phosphate + Dodecanoyl-ACP (n-C12:0ACP) -> Acyl carrier protein + 1,2-didodecanoyl-sn-glycerol 3-phosphate  (cytosol)
   Genes: WP_062168391.1 or WP_062171020.1 or WP_062171768.1

14. CDP-diacylglycerol synthetase (n-C12:0), EC 2.7.7.41
   CTP + H+ + 1,2-didodecanoyl-sn-glycerol 3-phosphate -> CDP-1,2-didodecanoylglycerol + Diphosphate  (cytosol)
   Genes: WP_062166466.1 or WP_082746607.1

15. Phosphatidylglycerol synthase (n-C12:0), EC 2.7.8.5
   CDP-1,2-didodecanoylglycerol + Glycerol 3-phosphate -> CMP + H+ + Phosphatidylglycerophosphate (didodecanoyl, n-C12:0)  (cytosol)
   Genes: WP_062168106.1

16. Phosphatidylglycerol phosphate phosphatase (n-C14:0), EC 3.1.3.27
   H2O + Phosphatidylglycerophosphate (didodecanoyl, n-C12:0) -> Phosphatidylglycerol (didodecanoyl, n-C12:0) + Phosphate  (cytosol)
   Genes: WP_062168953.1

17. Phosphatidylserine syntase (n-C12:0), EC 2.7.8.8
   CDP-1,2-didodecanoylglycerol + L-Serine -> CMP + H+ + Phosphatidylserine (didodecanoyl, n-C12:0)  (cytosol)
   Genes: WP_062169437.1

18. Phosphatidylserine decarboxylase (n-C12:0), EC 4.1.1.65
   H+ + Phosphatidylserine (didodecanoyl, n-C12:0) -> CO2 + Phosphatidylethanolamine (didodecanoyl, n-C12:0)  (cytosol)
   Genes: WP_062168185.1

19. Phosphatidate phosphatase (n-C12:0)
   H2O + 1,2-didodecanoyl-sn-glycerol 3-phosphate -> 1,2-Diacyl-sn-glycerol (didodecanoyl, n-C12:0) + Phosphate  (cytosol)
   Genes: WP_062168953.1

20. Diacylglycerol kinase (n-C12:0)
   1,2-Diacyl-sn-glycerol (didodecanoyl, n-C12:0) + ATP -> ADP + H+ + 1,2-didodecanoyl-sn-glycerol 3-phosphate  (cytosol)
   Genes: WP_062169190.1

21. Glycerol-3-phosphate acyltransferase (C14:0), EC 2.3.1.15
   Glycerol 3-phosphate + Myristoyl-ACP (n-C14:0ACP) -> 1-tetradecanoyl-sn-glycerol 3-phosphate + Acyl carrier protein  (cytosol)

22. 1-tetradecanoyl-sn-glycerol 3-phosphate O-acyltransferase (n-C14:0), EC 2.3.1.51
   1-tetradecanoyl-sn-glycerol 3-phosphate + Myristoyl-ACP (n-C14:0ACP) -> Acyl carrier protein + 1,2-ditetradecanoyl-sn-glycerol 3-phosphate  (cytosol)
   Genes: WP_062171020.1 or WP_062171768.1

23. CDP-diacylglycerol synthetase (n-C14:0), EC 2.7.7.41
   CTP + H+ + 1,2-ditetradecanoyl-sn-glycerol 3-phosphate -> CDP-1,2-ditetradecanoylglycerol + Diphosphate  (cytosol)
   Genes: WP_062166466.1 or WP_082746607.1

24. Phosphatidylglycerol synthase (n-C14:0)
   CDP-1,2-ditetradecanoylglycerol + Glycerol 3-phosphate -> CMP + H+ + Phosphatidylglycerophosphate (ditetradecanoyl, n-C14:0)  (cytosol)
   Genes: WP_062168106.1

25. Phosphatidylglycerol phosphate phosphatase (n-C14:0)
   H2O + Phosphatidylglycerophosphate (ditetradecanoyl, n-C14:0) -> Phosphatidylglycerol (ditetradecanoyl, n-C14:0) + Phosphate  (cytosol)
   Genes: WP_062168953.1

26. Phosphatidate phosphatase (n-C14:0)
   H2O + 1,2-ditetradecanoyl-sn-glycerol 3-phosphate -> 1,2-Diacyl-sn-glycerol (ditetradecanoyl, n-C14:0) + Phosphate  (cytosol)
   Genes: WP_062168953.1

27. Diacylglycerol kinase (n-C14:0)
   1,2-Diacyl-sn-glycerol (ditetradecanoyl, n-C14:0) + ATP -> ADP + H+ + 1,2-ditetradecanoyl-sn-glycerol 3-phosphate  (cytosol)
   Genes: WP_062169190.1

28. Glycerol-3-phosphate acyltransferase (C14:1), EC 2.3.1.15
   Glycerol 3-phosphate + Cis-tetradec-7-enoyl-[acyl-carrier protein] (n-C14:1) -> 1-tetradec-7-enoyl-sn-glycerol 3-phosphate + Acyl carrier protein  (cytosol)

29. 1-tetradec-7-enoyl-sn-glycerol 3-phosphate O-acyltransferase (n-C14:1), EC 2.3.1.51
   1-tetradec-7-enoyl-sn-glycerol 3-phosphate + Cis-tetradec-7-enoyl-[acyl-carrier protein] (n-C14:1) -> Acyl carrier protein + 1,2-ditetradec-7-enoyl-sn-glycerol 3-phosphate  (cytosol)
   Genes: WP_062171768.1

30. CDP-diacylglycerol synthetase (n-C14:1), EC 2.7.7.41
   CTP + H+ + 1,2-ditetradec-7-enoyl-sn-glycerol 3-phosphate -> CDP-1,2-ditetradec-7-enoylglycerol + Diphosphate  (cytosol)
   Genes: WP_062166466.1 or WP_082746607.1

31. Phosphatidylglycerol synthase (n-C14:1)
   CDP-1,2-ditetradec-7-enoylglycerol + Glycerol 3-phosphate -> CMP + H+ + Phosphatidylglycerophosphate (ditetradec-7-enoyl, n-C14:1)  (cytosol)
   Genes: WP_062168106.1

32. Phosphatidylglycerol phosphate phosphatase (n-C14:1)
   H2O + Phosphatidylglycerophosphate (ditetradec-7-enoyl, n-C14:1) -> Phosphatidylglycerol (ditetradec-7-enoyl, n-C14:1) + Phosphate  (cytosol)
   Genes: WP_062168953.1

33. Phosphatidate phosphatase (n-C14:1)
   H2O + 1,2-ditetradec-7-enoyl-sn-glycerol 3-phosphate -> 1,2-Diacyl-sn-glycerol (ditetradec-7-enoyl, n-C14:1) + Phosphate  (cytosol)
   Genes: WP_062168953.1

34. Diacylglycerol kinase (n-C14:1)
   1,2-Diacyl-sn-glycerol (ditetradec-7-enoyl, n-C14:1) + ATP -> ADP + H+ + 1,2-ditetradec-7-enoyl-sn-glycerol 3-phosphate  (cytosol)
   Genes: WP_062169190.1

35. Glycerol-3-phosphate acyltransferase (C16:0), EC 2.3.1.15
   Glycerol 3-phosphate + Palmitoyl-ACP (n-C16:0ACP) -> 1-hexadecanoyl-sn-glycerol 3-phosphate + Acyl carrier protein  (cytosol)
   Genes: WP_062170725.1

36. 1-hexadecanoyl-sn-glycerol 3-phosphate O-acyltransferase (n-C16:0), EC 2.3.1.51
   1-hexadecanoyl-sn-glycerol 3-phosphate + Palmitoyl-ACP (n-C16:0ACP) -> Acyl carrier protein + 1,2-dihexadecanoyl-sn-glycerol 3-phosphate  (cytosol)
   Genes: WP_062168391.1 or WP_062171020.1 or WP_062171768.1

37. CDP-diacylglycerol synthetase (n-C16:0), EC 2.7.7.41
   CTP + H+ + 1,2-dihexadecanoyl-sn-glycerol 3-phosphate -> CDP-1,2-dihexadecanoylglycerol + Diphosphate  (cytosol)
   Genes: WP_062166466.1 or WP_082746607.1

38. Phosphatidylglycerol synthase (n-C16:0), EC 2.7.8.5
   CDP-1,2-dihexadecanoylglycerol + Glycerol 3-phosphate -> CMP + H+ + Phosphatidylglycerophosphate (dihexadecanoyl, n-C16:0)  (cytosol)
   Genes: WP_062168106.1

39. Phosphatidylglycerol phosphate phosphatase (n-C16:0), EC 3.1.3.27
   H2O + Phosphatidylglycerophosphate (dihexadecanoyl, n-C16:0) -> Phosphatidylglycerol (dihexadecanoyl, n-C16:0) + Phosphate  (cytosol)
   Genes: WP_062168953.1

40. Phosphatidylserine syntase (n-C16:0), EC 2.7.8.8
   CDP-1,2-dihexadecanoylglycerol + L-Serine -> CMP + H+ + Phosphatidylserine (dihexadecanoyl, n-C16:0)  (cytosol)
   Genes: WP_062169437.1

41. Phosphatidylserine decarboxylase (n-C16:0), EC 4.1.1.65
   H+ + Phosphatidylserine (dihexadecanoyl, n-C16:0) -> CO2 + Phosphatidylethanolamine (dihexadecanoyl, n-C16:0)  (cytosol)
   Genes: WP_062168185.1

42. Phosphatidate phosphatase (n-C16:0), EC 3.1.3.4
   H2O + 1,2-dihexadecanoyl-sn-glycerol 3-phosphate -> 1,2-Diacyl-sn-glycerol (dihexadecanoyl, n-C16:0) + Phosphate  (cytosol)
   Genes: WP_062168953.1

43. Diacylglycerol kinase (n-C16:0), EC 2.7.1.107
   1,2-Diacyl-sn-glycerol (dihexadecanoyl, n-C16:0) + ATP -> ADP + H+ + 1,2-dihexadecanoyl-sn-glycerol 3-phosphate  (cytosol)
   Genes: WP_062169190.1

44. Glycerol-3-phosphate acyltransferase (C16:1), EC 2.3.1.15
   Glycerol 3-phosphate + Cis-hexadec-9-enoyl-[acyl-carrier protein] (n-C16:1) -> 1-hexadec-9-enoyl-sn-glycerol 3-phosphate + Acyl carrier protein  (cytosol)
   Genes: WP_062170725.1

45. 1-hexadec-7-enoyl-sn-glycerol 3-phosphate O-acyltransferase (n-C16:1), EC 2.3.1.51
   1-hexadec-9-enoyl-sn-glycerol 3-phosphate + Cis-hexadec-9-enoyl-[acyl-carrier protein] (n-C16:1) -> Acyl carrier protein + 1,2-dihexadec-9-enoyl-sn-glycerol 3-phosphate  (cytosol)
   Genes: WP_062168391.1 or WP_062171020.1 or WP_062171768.1

46. CDP-diacylglycerol synthetase (n-C16:1), EC 2.7.7.41
   CTP + H+ + 1,2-dihexadec-9-enoyl-sn-glycerol 3-phosphate -> CDP-1,2-dihexadec-9-enoylglycerol + Diphosphate  (cytosol)
   Genes: WP_062166466.1 or WP_082746607.1

47. Phosphatidylglycerol synthase (n-C16:1), EC 2.7.8.5
   CDP-1,2-dihexadec-9-enoylglycerol + Glycerol 3-phosphate -> CMP + H+ + Phosphatidylglycerophosphate (dihexadec-9-enoyl, n-C16:1)  (cytosol)
   Genes: WP_062168106.1

48. Phosphatidylglycerol phosphate phosphatase (n-C16:1), EC 3.1.3.27
   H2O + Phosphatidylglycerophosphate (dihexadec-9-enoyl, n-C16:1) -> Phosphatidylglycerol (dihexadec-9-enoyl, n-C16:1) + Phosphate  (cytosol)
   Genes: WP_062168953.1

49. Phosphatidylserine syntase (n-C16:1), EC 2.7.8.8
   CDP-1,2-dihexadec-9-enoylglycerol + L-Serine -> CMP + H+ + Phosphatidylserine (dihexadec-9-enoyl, n-C16:1)  (cytosol)
   Genes: WP_062169437.1

50. Phosphatidylserine decarboxylase (n-C16:1), EC 4.1.1.65
   H+ + Phosphatidylserine (dihexadec-9-enoyl, n-C16:1) -> CO2 + Phosphatidylethanolamine (dihexadec-9enoyl, n-C16:1)  (cytosol)
   Genes: WP_062168185.1

51. Phosphatidate phosphatase (n-C16:1)
   H2O + 1,2-dihexadec-9-enoyl-sn-glycerol 3-phosphate -> 1,2-Diacyl-sn-glycerol (dihexadec-9-enoyl, n-C16:1) + Phosphate  (cytosol)
   Genes: WP_062168953.1

52. Diacylglycerol kinase (n-C16:1)
   1,2-Diacyl-sn-glycerol (dihexadec-9-enoyl, n-C16:1) + ATP -> ADP + H+ + 1,2-dihexadec-9-enoyl-sn-glycerol 3-phosphate  (cytosol)
   Genes: WP_062169190.1

53. Glycerol-3-phosphate acyltransferase (C18:0), EC 2.3.1.15
   Glycerol 3-phosphate + Octadecanoyl-ACP (n-C18:0ACP) -> 1-octadecanoyl-sn-glycerol 3-phosphate + Acyl carrier protein  (cytosol)
   Genes: WP_062170725.1

54. 1-octadecanoyl-sn-glycerol 3-phosphate O-acyltransferase (n-C18:0), EC 2.3.1.51
   1-octadecanoyl-sn-glycerol 3-phosphate + Octadecanoyl-ACP (n-C18:0ACP) -> Acyl carrier protein + 1,2-dioctadecanoyl-sn-glycerol 3-phosphate  (cytosol)
   Genes: WP_062168391.1 or WP_062171020.1 or WP_062171768.1

55. CDP-diacylglycerol synthetase (n-C18:0), EC 2.7.7.41
   CTP + H+ + 1,2-dioctadecanoyl-sn-glycerol 3-phosphate -> CDP-1,2-dioctadecanoylglycerol + Diphosphate  (cytosol)
   Genes: WP_062166466.1 or WP_082746607.1

56. Phosphatidylglycerol synthase (n-C18:0), EC 2.7.8.5
   CDP-1,2-dioctadecanoylglycerol + Glycerol 3-phosphate -> CMP + H+ + Phosphatidylglycerophosphate (dioctadecanoyl, n-C18:0)  (cytosol)
   Genes: WP_062168106.1

57. Phosphatidylglycerol phosphate phosphatase (n-C18:0), EC 3.1.3.27
   H2O + Phosphatidylglycerophosphate (dioctadecanoyl, n-C18:0) -> Phosphatidylglycerol (dioctadecanoyl, n-C18:0) + Phosphate  (cytosol)
   Genes: WP_062168953.1

58. Phosphatidylserine syntase (n-C18:0), EC 2.7.8.8
   CDP-1,2-dioctadecanoylglycerol + L-Serine -> CMP + H+ + Phosphatidylserine (dioctadecanoyl, n-C18:0)  (cytosol)
   Genes: WP_062169437.1

59. Phosphatidylserine decarboxylase (n-C18:0), EC 4.1.1.65
   H+ + Phosphatidylserine (dioctadecanoyl, n-C18:0) -> CO2 + Phosphatidylethanolamine (dioctadecanoyl, n-C18:0)  (cytosol)
   Genes: WP_062168185.1

60. Phosphatidate phosphatase (n-C18:0)
   H2O + 1,2-dioctadecanoyl-sn-glycerol 3-phosphate -> 1,2-Diacyl-sn-glycerol (dioctadecanoyl, n-C18:0) + Phosphate  (cytosol)
   Genes: WP_062168953.1

61. Diacylglycerol kinase (n-C18:0)
   1,2-Diacyl-sn-glycerol (dioctadecanoyl, n-C18:0) + ATP -> ADP + H+ + 1,2-dioctadecanoyl-sn-glycerol 3-phosphate  (cytosol)
   Genes: WP_062169190.1

62. Glycerol-3-phosphate acyltransferase (C18:1), EC 2.3.1.15
   Glycerol 3-phosphate + Cis-octadec-11-enoyl-[acyl-carrier protein] (n-C18:1) -> 1-octadec-11-enoyl-sn-glycerol 3-phosphate + Acyl carrier protein  (cytosol)
   Genes: WP_062170725.1

63. 1-octadec-7-enoyl-sn-glycerol 3-phosphate O-acyltransferase (n-C18:1), EC 2.3.1.51
   1-octadec-11-enoyl-sn-glycerol 3-phosphate + Cis-octadec-11-enoyl-[acyl-carrier protein] (n-C18:1) -> Acyl carrier protein + 1,2-dioctadec-11-enoyl-sn-glycerol 3-phosphate  (cytosol)
   Genes: WP_062168391.1 or WP_062171020.1 or WP_062171768.1

64. CDP-diacylglycerol synthetase (n-C18:1), EC 2.7.7.41
   CTP + H+ + 1,2-dioctadec-11-enoyl-sn-glycerol 3-phosphate -> CDP-1,2-dioctadec-11-enoylglycerol + Diphosphate  (cytosol)
   Genes: WP_062166466.1 or WP_082746607.1

65. Phosphatidylglycerol synthase (n-C18:1), EC 2.7.8.5
   CDP-1,2-dioctadec-11-enoylglycerol + Glycerol 3-phosphate -> CMP + H+ + Phosphatidylglycerophosphate (dioctadec-11-enoyl, n-C18:1)  (cytosol)
   Genes: WP_062168106.1

66. Phosphatidylglycerol phosphate phosphatase (n-C18:1), EC 3.1.3.27
   H2O + Phosphatidylglycerophosphate (dioctadec-11-enoyl, n-C18:1) -> Phosphatidylglycerol (dioctadec-11-enoyl, n-C18:1) + Phosphate  (cytosol)
   Genes: WP_062168953.1

67. Phosphatidylserine syntase (n-C18:1), EC 2.7.8.8
   CDP-1,2-dioctadec-11-enoylglycerol + L-Serine -> CMP + H+ + Phosphatidylserine (dioctadec-11-enoyl, n-C18:1)  (cytosol)
   Genes: WP_062169437.1

68. Phosphatidylserine decarboxylase (n-C18:1), EC 4.1.1.65
   H+ + Phosphatidylserine (dioctadec-11-enoyl, n-C18:1) -> CO2 + Phosphatidylethanolamine (dioctadec-11-enoyl, n-C18:1)  (cytosol)
   Genes: WP_062168185.1

69. Phosphatidate phosphatase (n-C18:1)
   H2O + 1,2-dioctadec-11-enoyl-sn-glycerol 3-phosphate -> 1,2-Diacyl-sn-glycerol (dioctadec-11-enoyl, n-C18:1) + Phosphate  (cytosol)
   Genes: WP_062168953.1

70. Diacylglycerol kinase (n-C18:1)
   1,2-Diacyl-sn-glycerol (dioctadec-11-enoyl, n-C18:1) + ATP -> ADP + H+ + 1,2-dioctadec-11-enoyl-sn-glycerol 3-phosphate  (cytosol)
   Genes: WP_062169190.1

71. Glycerophosphodiester phosphodiesterase (Glycerophosphoserine), EC 3.1.4.46
   Glycerophosphoserine + H2O -> Glycerol 3-phosphate + H+ + L-Serine  (periplasm)
   Genes: WP_062171980.1

72. Lysophospholipase L2 (2-acylglycerophosphoethanolamine, n-C16:0), EC 3.1.1.5
   2-Acyl-sn-glycero-3-phosphoethanolamine (n-C16:0) + H2O -> Sn-Glycero-3-phosphoethanolamine + H+ + Hexadecanoate (n-C16:0)  (cytosol)

73. Glycerophosphodiester phosphodiesterase (Glycerophosphoethanolamine), EC 3.1.4.46
   Sn-Glycero-3-phosphoethanolamine + H2O -> Ethanolamine + Glycerol 3-phosphate + H+  (cytosol)
   Genes: WP_062171980.1

74. 2-acyl-glycerophospho-ethanolamine acyltransferase (n-C16:0), EC 2.3.1.40
   2-Acyl-sn-glycero-3-phosphoethanolamine (n-C16:0) + ATP + Hexadecanoate (n-C16:0) -> AMP + Phosphatidylethanolamine (dihexadecanoyl, n-C16:0) + Diphosphate  (cytosol)
   Genes: WP_062169720.1

75. 2-acyl-glycerophospho-glycerol acyltransferase (n-C16:0)
   2-Acyl-sn-glycero-3-phosphoglycerol (n-C16:0) + ATP + Hexadecanoate (n-C16:0) -> AMP + Phosphatidylglycerol (dihexadecanoyl, n-C16:0) + Diphosphate  (cytosol)
   Genes: WP_062169720.1

76. Lysophospholipase L2 (2-acylglycerophosphoethanolamine, n-C16:1)
   2-Acyl-sn-glycero-3-phosphoethanolamine (n-C16:1) + H2O -> Sn-Glycero-3-phosphoethanolamine + H+ + Hexadecenoate (n-C16:1)  (cytosol)

77. 2-acyl-glycerophospho-ethanolamine acyltransferase (n-C16:1)
   2-Acyl-sn-glycero-3-phosphoethanolamine (n-C16:1) + ATP + Hexadecenoate (n-C16:1) -> AMP + Phosphatidylethanolamine (dihexadec-9enoyl, n-C16:1) + Diphosphate  (cytosol)
   Genes: WP_062169720.1

78. 2-acyl-glycerophospho-glycerol acyltransferase (n-C16:1)
   2-Acyl-sn-glycero-3-phosphoglycerol (n-C16:1) + ATP + Hexadecenoate (n-C16:1) -> AMP + Phosphatidylglycerol (dihexadec-9-enoyl, n-C16:1) + Diphosphate  (cytosol)
   Genes: WP_062169720.1

79. Phosphatidylglycerol phosphate phosphatase (periplasm, n-C14:0), EC 3.1.3.27
   H2O + Phosphatidylglycerophosphate (didodecanoyl, n-C12:0) -> Phosphatidylglycerol (didodecanoyl, n-C12:0) + Phosphate  (periplasm)
   Genes: WP_062168953.1

80. Cardiolipin synthase (periplasmic, n-C12:0)
   2 Phosphatidylglycerol (didodecanoyl, n-C12:0) <-> Cardiolipin (tetradodecanoyl, n-C12:0) + Glycerol  (periplasm)
   Genes: WP_062168365.1 or WP_062170838.1 or WP_065868198.1

81. Cardiolipin hydrolase (periplasm, n-C12:0)
   Cardiolipin (tetradodecanoyl, n-C12:0) + H2O -> H+ + 1,2-didodecanoyl-sn-glycerol 3-phosphate + Phosphatidylglycerol (didodecanoyl, n-C12:0)  (periplasm)

82. Phospholipase A2 (phosphatidate, n-C12:0) (periplasm), EC 3.1.1.4
   H2O + 1,2-didodecanoyl-sn-glycerol 3-phosphate -> 1-dodecanoyl-sn-glycerol 3-phosphate + Dodecanoate (n-C12:0) + H+  (periplasm)
   Genes: WP_062166069.1

83. Lysophospholipase L1 (2-acylglycerophosphotidate, n-C12:0) (periplasm), EC 3.1.1.5
   1-dodecanoyl-sn-glycerol 3-phosphate + H2O -> Dodecanoate (n-C12:0) + Glycerol 3-phosphate + H+  (periplasm)

84. Phospholipase A1 (phosphatidylglycerol, n-C12:0) (periplasm)
   H2O + Phosphatidylglycerol (didodecanoyl, n-C12:0) -> 2-Acyl-sn-glycero-3-phosphoglycerol (n-C12:0) + Dodecanoate (n-C12:0) + H+  (periplasm)
   Genes: WP_062166069.1

85. Phospholipase A2 (phosphatidylglycerol, n-C12:0) (periplasm)
   H2O + Phosphatidylglycerol (didodecanoyl, n-C12:0) -> 1-Acyl-sn-glycero-3-phosphoglycerol (n-C12:0) + Dodecanoate (n-C12:0) + H+  (periplasm)
   Genes: WP_062166069.1

86. Lysophospholipase L1 (2-acylglycerophosphoglycerol, n-C12:0) (periplasm)
   1-Acyl-sn-glycero-3-phosphoglycerol (n-C12:0) + H2O -> Dodecanoate (n-C12:0) + Glycerophosphoglycerol + H+  (periplasm)

87. Glycerophosphodiester phosphodiesterase (Glycerophosphoglycerol), EC 3.1.4.46
   Glycerophosphoglycerol + H2O -> Glycerol + Glycerol 3-phosphate + H+  (periplasm)
   Genes: WP_062171980.1

88. Cardiolipin synthase (periplasmic, n-C14:0)
   2 Phosphatidylglycerol (ditetradecanoyl, n-C14:0) <-> Cardiolipin (tetratetradecanoyl, n-C14:0) + Glycerol  (periplasm)
   Genes: WP_062168365.1 or WP_062170838.1 or WP_065868198.1

89. Cardiolipin hydrolase (periplasm, n-C14:0)
   Cardiolipin (tetratetradecanoyl, n-C14:0) + H2O -> H+ + 1,2-ditetradecanoyl-sn-glycerol 3-phosphate + Phosphatidylglycerol (ditetradecanoyl, n-C14:0)  (periplasm)

90. Phosphatidate phosphatase (periplasmic, n-C14:0)
   H2O + 1,2-ditetradecanoyl-sn-glycerol 3-phosphate -> 1,2-Diacyl-sn-glycerol (ditetradecanoyl, n-C14:0) + Phosphate  (periplasm)
   Genes: WP_062168953.1

91. Phospholipase A2 (phosphatidate, n-C14:0) (periplasm), EC 3.1.1.4
   H2O + 1,2-ditetradecanoyl-sn-glycerol 3-phosphate -> 1-tetradecanoyl-sn-glycerol 3-phosphate + H+ + Tetradecanoate (n-C14:0)  (periplasm)
   Genes: WP_062166069.1

92. Lysophospholipase L1 (2-acylglycerophosphotidate, n-C14:0) (periplasm), EC 3.1.1.5
   1-tetradecanoyl-sn-glycerol 3-phosphate + H2O -> Glycerol 3-phosphate + H+ + Tetradecanoate (n-C14:0)  (periplasm)

93. Phospholipase A1 (phosphatidylglycerol, n-C14:0) (periplasm)
   H2O + Phosphatidylglycerol (ditetradecanoyl, n-C14:0) -> 2-Acyl-sn-glycero-3-phosphoglycerol (n-C14:0) + H+ + Tetradecanoate (n-C14:0)  (periplasm)
   Genes: WP_062166069.1

94. Cardiolipin synthase (periplasmic, n-C14:1)
   2 Phosphatidylglycerol (ditetradec-7-enoyl, n-C14:1) <-> Cardiolipin (tetratetradec-7-enoyl, n-C14:1) + Glycerol  (periplasm)
   Genes: WP_062168365.1 or WP_062170838.1 or WP_065868198.1

95. Cardiolipin hydrolase (periplasm, n-C14:1)
   Cardiolipin (tetratetradec-7-enoyl, n-C14:1) + H2O -> H+ + 1,2-ditetradec-7-enoyl-sn-glycerol 3-phosphate + Phosphatidylglycerol (ditetradec-7-enoyl, n-C14:1)  (periplasm)

96. Phosphatidate phosphatase (periplasmic, n-C14:1)
   H2O + 1,2-ditetradec-7-enoyl-sn-glycerol 3-phosphate -> 1,2-Diacyl-sn-glycerol (ditetradec-7-enoyl, n-C14:1) + Phosphate  (periplasm)
   Genes: WP_062168953.1

97. Phospholipase A2 (phosphatidate, n-C14:1) (periplasm), EC 3.1.1.4
   H2O + 1,2-ditetradec-7-enoyl-sn-glycerol 3-phosphate -> 1-tetradec-7-enoyl-sn-glycerol 3-phosphate + H+ + Tetradecenoate (n-C14:1)  (periplasm)
   Genes: WP_062166069.1

98. Lysophospholipase L1 (2-acylglycerophosphotidate, n-C14:1) (periplasm), EC 3.1.1.5
   1-tetradec-7-enoyl-sn-glycerol 3-phosphate + H2O -> Glycerol 3-phosphate + H+ + Tetradecenoate (n-C14:1)  (periplasm)

99. Phospholipase A1 (phosphatidylglycerol, n-C14:1) (periplasm)
   H2O + Phosphatidylglycerol (ditetradec-7-enoyl, n-C14:1) -> 2-Acyl-sn-glycero-3-phosphoglycerol (n-C14:1) + H+ + Tetradecenoate (n-C14:1)  (periplasm)
   Genes: WP_062166069.1

100. Cardiolipin synthase (periplasmic, n-C16:0)
   2 Phosphatidylglycerol (dihexadecanoyl, n-C16:0) <-> Cardiolipin (tetrahexadecanoyl, n-C16:0) + Glycerol  (periplasm)
   Genes: WP_062168365.1 or WP_062170838.1 or WP_065868198.1

101. Cardiolipin hydrolase (periplasm, n-C16:0)
   Cardiolipin (tetrahexadecanoyl, n-C16:0) + H2O -> H+ + 1,2-dihexadecanoyl-sn-glycerol 3-phosphate + Phosphatidylglycerol (dihexadecanoyl, n-C16:0)  (periplasm)

102. Phospholipase A2 (phosphatidate, n-C16:0) (periplasm), EC 3.1.1.4
   H2O + 1,2-dihexadecanoyl-sn-glycerol 3-phosphate -> 1-hexadecanoyl-sn-glycerol 3-phosphate + H+ + Hexadecanoate (n-C16:0)  (periplasm)
   Genes: WP_062166069.1

103. Lysophospholipase L1 (2-acylglycerophosphotidate, n-C16:0) (periplasm), EC 3.1.1.5
   1-hexadecanoyl-sn-glycerol 3-phosphate + H2O -> Glycerol 3-phosphate + H+ + Hexadecanoate (n-C16:0)  (periplasm)

104. Phospholipase A1 (phosphatidylglycerol, n-C16:0) (periplasm)
   H2O + Phosphatidylglycerol (dihexadecanoyl, n-C16:0) -> 2-Acyl-sn-glycero-3-phosphoglycerol (n-C16:0) + H+ + Hexadecanoate (n-C16:0)  (periplasm)
   Genes: WP_062166069.1

105. Cardiolipin synthase (periplasmic, n-C16:1)
   2 Phosphatidylglycerol (dihexadec-9-enoyl, n-C16:1) <-> Cardiolipin (tetrahexadec-9-enoyl, n-C16:1) + Glycerol  (periplasm)
   Genes: WP_062168365.1 or WP_062170838.1 or WP_065868198.1

106. Cardiolipin hydrolase (periplasm, n-C16:1)
   Cardiolipin (tetrahexadec-9-enoyl, n-C16:1) + H2O -> H+ + 1,2-dihexadec-9-enoyl-sn-glycerol 3-phosphate + Phosphatidylglycerol (dihexadec-9-enoyl, n-C16:1)  (periplasm)

107. Phosphatidate phosphatase (periplasmic, n-C16:1)
   H2O + 1,2-dihexadec-9-enoyl-sn-glycerol 3-phosphate -> 1,2-Diacyl-sn-glycerol (dihexadec-9-enoyl, n-C16:1) + Phosphate  (periplasm)
   Genes: WP_062168953.1

108. Phospholipase A2 (phosphatidate, n-C16:1) (periplasm)
   H2O + 1,2-dihexadec-9-enoyl-sn-glycerol 3-phosphate -> 1-hexadec-9-enoyl-sn-glycerol 3-phosphate + H+ + Hexadecenoate (n-C16:1)  (periplasm)
   Genes: WP_062166069.1

109. Lysophospholipase L1 (2-acylglycerophosphotidate, n-C16:1) (periplasm)
   1-hexadec-9-enoyl-sn-glycerol 3-phosphate + H2O -> Glycerol 3-phosphate + H+ + Hexadecenoate (n-C16:1)  (periplasm)

110. Phospholipase A1 (phosphatidylglycerol, n-C16:1) (periplasm)
   H2O + Phosphatidylglycerol (dihexadec-9-enoyl, n-C16:1) -> 2-Acyl-sn-glycero-3-phosphoglycerol (n-C16:1) + H+ + Hexadecenoate (n-C16:1)  (periplasm)
   Genes: WP_062166069.1

111. Cardiolipin synthase (periplasmic, n-C18:0)
   2 Phosphatidylglycerol (dioctadecanoyl, n-C18:0) <-> Cardiolipin (tetraoctadecanoyl, n-C18:0) + Glycerol  (periplasm)
   Genes: WP_062168365.1 or WP_062170838.1 or WP_065868198.1

112. Cardiolipin hydrolase (periplasm, n-C18:0)
   Cardiolipin (tetraoctadecanoyl, n-C18:0) + H2O -> H+ + 1,2-dioctadecanoyl-sn-glycerol 3-phosphate + Phosphatidylglycerol (dioctadecanoyl, n-C18:0)  (periplasm)

113. Phospholipase A2 (phosphatidate, n-C18:0) (periplasm), EC 3.1.1.4
   H2O + 1,2-dioctadecanoyl-sn-glycerol 3-phosphate -> 1-octadecanoyl-sn-glycerol 3-phosphate + H+ + Octadecanoate (n-C18:0)  (periplasm)
   Genes: WP_062166069.1

114. Lysophospholipase L1 (2-acylglycerophosphotidate, n-C18:0) (periplasm), EC 3.1.1.5
   1-octadecanoyl-sn-glycerol 3-phosphate + H2O -> Glycerol 3-phosphate + H+ + Octadecanoate (n-C18:0)  (periplasm)

115. Phospholipase A1 (phosphatidylglycerol, n-C18:0) (periplasm)
   H2O + Phosphatidylglycerol (dioctadecanoyl, n-C18:0) -> 2-Acyl-sn-glycero-3-phosphoglycerol (n-C18:0) + H+ + Octadecanoate (n-C18:0)  (periplasm)
   Genes: WP_062166069.1

116. Cardiolipin synthase (periplasmic, n-C18:1)
   2 Phosphatidylglycerol (dioctadec-11-enoyl, n-C18:1) <-> Cardiolipin (tetraoctadec-11-enoyl, n-C18:1) + Glycerol  (periplasm)
   Genes: WP_062168365.1 or WP_062170838.1 or WP_065868198.1

117. Cardiolipin hydrolase (periplasm, n-C18:1)
   Cardiolipin (tetraoctadec-11-enoyl, n-C18:1) + H2O -> H+ + 1,2-dioctadec-11-enoyl-sn-glycerol 3-phosphate + Phosphatidylglycerol (dioctadec-11-enoyl, n-C18:1)  (periplasm)

118. Phosphatidate phosphatase (periplasmic, n-C18:1)
   H2O + 1,2-dioctadec-11-enoyl-sn-glycerol 3-phosphate -> 1,2-Diacyl-sn-glycerol (dioctadec-11-enoyl, n-C18:1) + Phosphate  (periplasm)
   Genes: WP_062168953.1

119. Phospholipase A2 (phosphatidate, n-C18:1) (periplasm)
   H2O + 1,2-dioctadec-11-enoyl-sn-glycerol 3-phosphate -> 1-octadec-11-enoyl-sn-glycerol 3-phosphate + H+ + Octadecenoate (n-C18:1)  (periplasm)
   Genes: WP_062166069.1

120. Lysophospholipase L1 (2-acylglycerophosphotidate, n-C18:1) (periplasm)
   1-octadec-11-enoyl-sn-glycerol 3-phosphate + H2O -> Glycerol 3-phosphate + H+ + Octadecenoate (n-C18:1)  (periplasm)

121. Phospholipase A1 (phosphatidylglycerol, n-C18:1) (periplasm)
   H2O + Phosphatidylglycerol (dioctadec-11-enoyl, n-C18:1) -> 2-Acyl-sn-glycero-3-phosphoglycerol (n-C18:1) + H+ + Octadecenoate (n-C18:1)  (periplasm)
   Genes: WP_062166069.1

122. Phosphatidylglycerol phosphate phosphatase (periplasm, n-C14:0)
   H2O + Phosphatidylglycerophosphate (ditetradecanoyl, n-C14:0) -> Phosphatidylglycerol (ditetradecanoyl, n-C14:0) + Phosphate  (periplasm)
   Genes: WP_062168953.1

123. Phosphatidylglycerol phosphate phosphatase (periplasm, n-C14:1)
   H2O + Phosphatidylglycerophosphate (ditetradec-7-enoyl, n-C14:1) -> Phosphatidylglycerol (ditetradec-7-enoyl, n-C14:1) + Phosphate  (periplasm)
   Genes: WP_062168953.1

124. Phosphatidylglycerol phosphate phosphatase (periplasm, n-C16:0), EC 3.1.3.27
   H2O + Phosphatidylglycerophosphate (dihexadecanoyl, n-C16:0) -> Phosphatidylglycerol (dihexadecanoyl, n-C16:0) + Phosphate  (periplasm)
   Genes: WP_062168953.1

125. Phosphatidylglycerol phosphate phosphatase (periplasm, n-C16:1), EC 3.1.3.27
   H2O + Phosphatidylglycerophosphate (dihexadec-9-enoyl, n-C16:1) -> Phosphatidylglycerol (dihexadec-9-enoyl, n-C16:1) + Phosphate  (periplasm)
   Genes: WP_062168953.1

126. Phosphatidylglycerol phosphate phosphatase (periplasm, n-C18:0), EC 3.1.3.27
   H2O + Phosphatidylglycerophosphate (dioctadecanoyl, n-C18:0) -> Phosphatidylglycerol (dioctadecanoyl, n-C18:0) + Phosphate  (periplasm)
   Genes: WP_062168953.1

127. Phosphatidylglycerol phosphate phosphatase (periplasm, n-C18:1), EC 3.1.3.27
   H2O + Phosphatidylglycerophosphate (dioctadec-11-enoyl, n-C18:1) -> Phosphatidylglycerol (dioctadec-11-enoyl, n-C18:1) + Phosphate  (periplasm)
   Genes: WP_062168953.1

128. Phospholipase A1 (phosphatidylethanolamine, n-C12:0) (periplasm)
   H2O + Phosphatidylethanolamine (didodecanoyl, n-C12:0) -> 2-Acyl-sn-glycero-3-phosphoethanolamine (n-C12:0) + Dodecanoate (n-C12:0) + H+  (periplasm)
   Genes: WP_062166069.1

129. Phospholipase A1 (phosphatidylethanolamine, n-C14:0) (periplasm)
   H2O + Phosphatidylethanolamine (ditetradecanoyl, n-C14:0) -> 2-Acyl-sn-glycero-3-phosphoethanolamine (n-C14:0) + H+ + Tetradecanoate (n-C14:0)  (periplasm)
   Genes: WP_062166069.1

130. Phospholipase A1 (phosphatidylethanolamine, n-C14:1) (periplasm)
   H2O + Phosphatidylethanolamine (ditetradec-7-enoyl, n-C14:1) -> 2-Acyl-sn-glycero-3-phosphoethanolamine (n-C14:1) + H+ + Tetradecenoate (n-C14:1)  (periplasm)
   Genes: WP_062166069.1

131. Phospholipase A1 (phosphatidylethanolamine, n-C16:0) (periplasm), EC 3.1.1.32
   H2O + Phosphatidylethanolamine (dihexadecanoyl, n-C16:0) -> 2-Acyl-sn-glycero-3-phosphoethanolamine (n-C16:0) + H+ + Hexadecanoate (n-C16:0)  (periplasm)
   Genes: WP_062166069.1

132. Phospholipase A1 (phosphatidylethanolamine, n-C16:1) (periplasm)
   H2O + Phosphatidylethanolamine (dihexadec-9enoyl, n-C16:1) -> 2-Acyl-sn-glycero-3-phosphoethanolamine (n-C16:1) + H+ + Hexadecenoate (n-C16:1)  (periplasm)
   Genes: WP_062166069.1

133. Phospholipase A1 (phosphatidylethanolamine, n-C18:0) (periplasm), EC 3.1.1.32
   H2O + Phosphatidylethanolamine (dioctadecanoyl, n-C18:0) -> 2-Acyl-sn-glycero-3-phosphoethanolamine (n-C18:0) + H+ + Octadecanoate (n-C18:0)  (periplasm)
   Genes: WP_062166069.1

134. Phospholipase A1 (phosphatidylethanolamine, n-C18:1) (periplasm)
   H2O + Phosphatidylethanolamine (dioctadec-11-enoyl, n-C18:1) -> 2-Acyl-sn-glycero-3-phosphoethanolamine (n-C18:1) + H+ + Octadecenoate (n-C18:1)  (periplasm)
   Genes: WP_062166069.1

135. Phospholipase A2 (phosphatidylethanolamine, n-C12:0) (periplasm)
   H2O + Phosphatidylethanolamine (didodecanoyl, n-C12:0) -> 1-Acyl-sn-glycero-3-phosphoethanolamine (n-C12:0) + Dodecanoate (n-C12:0) + H+  (periplasm)
   Genes: WP_062166069.1

136. Lysophospholipase L1 (2-acylglycerophosphoethanolamine, n-C12:0) (periplasm)
   1-Acyl-sn-glycero-3-phosphoethanolamine (n-C12:0) + H2O -> Dodecanoate (n-C12:0) + Sn-Glycero-3-phosphoethanolamine + H+  (periplasm)

137. Glycerophosphodiester phosphodiesterase (Glycerophosphoethanolamine), EC 3.1.4.46
   Sn-Glycero-3-phosphoethanolamine + H2O -> Ethanolamine + Glycerol 3-phosphate + H+  (periplasm)
   Genes: WP_062171980.1

138. Phospholipase A2 (phosphatidylethanolamine, n-C16:0) (periplasm)
   H2O + Phosphatidylethanolamine (dihexadecanoyl, n-C16:0) -> 1-Acyl-sn-glycero-3-phosphoethanolamine (n-C16:0) + H+ + Hexadecanoate (n-C16:0)  (periplasm)
   Genes: WP_062166069.1

139. Lysophospholipase L1 (2-acylglycerophosphoethanolamine, n-C16:0) (periplasm)
   1-Acyl-sn-glycero-3-phosphoethanolamine (n-C16:0) + H2O -> Sn-Glycero-3-phosphoethanolamine + H+ + Hexadecanoate (n-C16:0)  (periplasm)

140. Phospholipase A2 (phosphatidylethanolamine, n-C18:0) (periplasm)
   H2O + Phosphatidylethanolamine (dioctadecanoyl, n-C18:0) -> 1-Acyl-sn-glycero-3-phosphoethanolamine (n-C18:0) + H+ + Octadecanoate (n-C18:0)  (periplasm)
   Genes: WP_062166069.1

141. Lysophospholipase L1 (2-acylglycerophosphoethanolamine, n-C18:0) (periplasm)
   1-Acyl-sn-glycero-3-phosphoethanolamine (n-C18:0) + H2O -> Sn-Glycero-3-phosphoethanolamine + H+ + Octadecanoate (n-C18:0)  (periplasm)

142. Phospholipase A2 (phosphatidylethanolamine, n-C18:1) (periplasm)
   H2O + Phosphatidylethanolamine (dioctadec-11-enoyl, n-C18:1) -> 1-Acyl-sn-glycero-3-phosphoethanolamine (n-C18:1) + H+ + Octadecenoate (n-C18:1)  (periplasm)
   Genes: WP_062166069.1

143. Lysophospholipase L1 (2-acylglycerophosphoethanolamine, n-C18:1) (periplasm)
   1-Acyl-sn-glycero-3-phosphoethanolamine (n-C18:1) + H2O -> Sn-Glycero-3-phosphoethanolamine + H+ + Octadecenoate (n-C18:1)  (periplasm)